Exchange and demand reactions in Peptoniphilus raoultii
Subsystem of 1776387.3 (emmamglass/ProbioticsAndWomensHealth), a genome-scale metabolic model of Peptoniphilus raoultii. It holds 55 reactions.

Boundary reactions, extracellular, both ways: Trithionate; L-Valine; Thiamin; Cl-; L-Tryptophan; L-Tyrosine; L-Proline; Co2+; BIOT; Nitrate; Na+; L-Histidine; L-Alanine; Mg; Deoxycytidine; Citrulline; L-Leucine; Adenosine; PAN; L-Phenylalanine; Riboflavin; Oxalate; Thyminose; D-Fructose; Folate; Fe2+; Oxaloacetate; Ca2+; Deoxyadenosine; Mn2+; L-Malate; L-Methionine; K+; Inosine; Phosphate; Pyridoxol; Nicotinamide; H+; H2O; Nitrite; Ubiquinol-8; D-mannose-6-phosphate; L-Arginine; L-Asparagine; L-Aspartate; L-Cysteine; L-Glutamine; L-Glutamate; Glycine; L-Isoleucine; L-Lysine; L-Serine; L-Threonine; D-Glucose.
Boundary reactions, cytosol, leaves the system: Biomass.